Organism: Pseudomonas syringae pv. pisi str. 1704B. Proteins placed by automatic annotation (unreviewed entries).

Sub-pathway: UDP from UMP (UMPK route)
Step 1 of 1: UMP kinase (EC 2.7.4.22). Genes: pyrH (PSYPI_00435, F3G1M5)
  UMP + ATP = UDP + ADP [RHEA:24400]

Pathway: CTP biosynthesis via de novo pathway (pyrimidine metabolism) in Pseudomonas syringae pv. pisi str. 1704B.
